Ubiquinone biosynthesis in Castellaniella defragrans 65Phen

Genome GCF_000612685.1 (Betaproteobacteria); 8 of 9 orthologous groups present.

- UbiC, Chorismate lyase (COG3161; EC 4.1.3.40): BN940_RS08480 (WP_242404290.1, 212 aa)
  chorismate = 4-hydroxybenzoate + pyruvate
- UbiA, 4-hydroxybenzoate polyprenyltransferase (COG0382; EC 2.5.1.39): BN940_RS01890 (WP_043679550.1, 317 aa)
  an all-trans-polyprenyl diphosphate + 4-hydroxybenzoate = a 4-hydroxy-3-(all-trans-polyprenyl)benzoate + diphosphate
- UbiD, 3-polyprenyl-4-hydroxybenzoate decarboxylase catalytic subunit (COG0043; EC 4.1.1.98): BN940_RS14810 (WP_043684225.1, 514 aa)
  a 4-hydroxy-3-(all-trans-polyprenyl)benzoate + H(+) = a 2-(all-trans-polyprenyl)phenol + CO2
- UbiX, 3-polyprenyl-4-hydroxybenzoate decarboxylase partner subunit (COG0163; EC 2.5.1.129): BN940_RS02910 (WP_043679976.1, 202 aa)
  dimethylallyl phosphate + FMNH2 = prenylated FMNH2 + phosphate
- UbiH, 2-polyprenyl-6-methoxyphenol hydroxylase (COG0654; EC 1.14.13.240): BN940_RS02470 (WP_043679772.1, 555 aa), BN940_RS05830 (WP_043681158.1, 634 aa), BN940_RS06360 (WP_043681248.1, 390 aa), BN940_RS08150 (WP_043686414.1, 392 aa), BN940_RS09890 (WP_043682605.1, 630 aa), BN940_RS11685 (WP_043683252.1, 641 aa), BN940_RS14050 (WP_043684036.1, 383 aa), BN940_RS14870 (WP_084330718.1, 802 aa), BN940_RS16705 (WP_043684901.1, 395 aa), BN940_RS17385 (WP_052356127.1, 425 aa)
  a 2-(all-trans-polyprenyl)phenol + NADPH + O2 + H(+) = a 3-(all-trans-polyprenyl)benzene-1,2-diol + NADP(+) + H2O
- AarF, Probable protein kinase of UbiI (COG0661): BN940_RS03345 (WP_043680152.1, 521 aa)
- UbiG, 2-polyprenyl-6-hydroxyphenol methylase (COG2227; EC 2.1.1.222): BN940_RS00055 (WP_052355476.1, 296 aa), BN940_RS06845 (WP_043681437.1, 235 aa), BN940_RS08810 (WP_043682218.1, 357 aa), BN940_RS10360 (WP_043682757.1, 407 aa), BN940_RS10940 (WP_084330647.1, 428 aa)
  a 3-(all-trans-polyprenyl)benzene-1,2-diol + S-adenosyl-L-methionine = a 2-methoxy-6-(all-trans-polyprenyl)phenol + S-adenosyl-L-homocysteine + H(+)
- COQ7, Demethoxyubiquinone hydroxylase (COG2941; EC 1.14.99.60): BN940_RS15930 (WP_043687780.1, 210 aa)
  a 5-methoxy-2-methyl-3-(all-trans-polyprenyl)benzene-1,4-diol + AH2 + O2 = a 3-demethylubiquinol + A + H2O
Not found in this genome: COQ4 (COG5031)
